Isopentenyl diphosphate biosynthesis via DXP pathway in Rubrobacter taiwanensis

Class: Isoprenoid biosynthesis. Proteins placed by automatic annotation (unreviewed entries).

Sub-pathway: isopentenyl diphosphate from 1-deoxy-D-xylulose 5-phosphate
Step 1 of 6: 1-deoxy-D-xylulose-5-phosphate reductoisomerase (EC 1.1.1.267). Genes: dxr (E0L93_07805, A0A4R1BHI1)
  2-C-methyl-D-erythritol 4-phosphate + NADP(+) = 1-deoxy-D-xylulose 5-phosphate + NADPH + H(+) [RHEA:13717]
Step 3 of 6: 4-(cytidine 5'-diphospho)-2-C-methyl-D-erythritol kinase (EC 2.7.1.148). Genes: ispE (E0L93_01870, A0A4R1BRD0)
  4-CDP-2-C-methyl-D-erythritol + ATP = 4-CDP-2-C-methyl-D-erythritol 2-phosphate + ADP + H(+) [RHEA:18437]
Step 4 of 6: 2-C-methyl-D-erythritol 2,4-cyclodiphosphate synthase (EC 4.6.1.12). Genes: ispF (E0L93_10450, A0A4R1BGG6)
  4-CDP-2-C-methyl-D-erythritol 2-phosphate = 2-C-methyl-D-erythritol 2,4-cyclic diphosphate + CMP [RHEA:23864]
Step 5 of 6: (E)-4-hydroxy-3-methylbut-2-enyl-diphosphate synthase (flavodoxin) (EC 1.17.7.3). Genes: ispG (E0L93_07795, A0A4R1BH80)
  (2E)-4-hydroxy-3-methylbut-2-enyl diphosphate + oxidized [flavodoxin] + H2O + 2 H(+) = 2-C-methyl-D-erythritol 2,4-cyclic diphosphate + reduced [flavodoxin] [RHEA:43604]
